Novobiocin biosynthesis - Clostridium novyi
KEGG pathway cno00401
Organism: Clostridium novyi (Prokaryotes > Bacteria > Clostridia > Clostridium)
The steps and any description are KEGG's general ones. This genome's genes are matched to them by orthology.
Class: Metabolism > Biosynthesis of other secondary metabolites

Reactions:
- L-Tyrosine <=> 3-(4-Hydroxyphenyl)pyruvate. L-Tyrosine + 2-Oxoglutarate <=> 3-(4-Hydroxyphenyl)pyruvate + L-Glutamate (R00734, EC 2.6.1.1, 2.6.1.9). Catalysed by aspartate aminotransferase: NT01CX_2120, NT01CX_2121; histidinol-phosphate aminotransferase: hisC (NT01CX_1063); aspartate aminotransferase: NT01CX_0284.
- Prephenate => 3-(4-Hydroxyphenyl)pyruvate. Prephenate + NAD+ <=> 3-(4-Hydroxyphenyl)pyruvate + CO2 + NADH + H+ (R01728, EC 1.3.1.12). Catalysed by prephenate dehydrogenase: NT01CX_0626.
